One subsystem of AGORA2 Selenomonas bovis DSM 23594, a genome-scale metabolic model of Selenomonas bovis DSM 23594, version 2.01: 8 reactions and 8 genes.

reaction | equation | compartment | EC | gene rule | PMID
Erythrose 4-phosphate dehydrogenase | D-Erythrose 4-phosphate + H2O + NAD+ <-> 4-Phospho-D-erythronate + 2 H+ + NADH | cytosol | 1.2.1.72 | F599_RS0102580 | -
Pyridoxine biosynthesis glutamine amidotransferase | Glyceraldehyde 3-phosphate + L-glutamine + D-ribulose 5-phosphate(2-) -> L-glutamate + 3 H2O + H+ + phosphate + Pyridoxal 5-phosphate | cytosol | 2.4.2.- | F599_RS0106845 or F599_RS0106850 | -
O-Phospho-4-hydroxy-L-threonine:2-oxoglutarate aminotransferase | L-glutamate + 2-Oxo-3-hydroxy-4-phosphobutanoate <-> 2-Oxoglutarate + O-Phospho-4-hydroxy-L-threonine | cytosol | 2.6.1.52 | F599_RS0105005 | -
4-Hydroxy-L-threonine synthase | H2O + O-Phospho-4-hydroxy-L-threonine -> 4-Hydroxy-L-threonine + phosphate | cytosol | 4.2.3.1 | F599_RS0110110 or F599_RS0102920 | -
NAD-dependent threonine 4-phosphate dehydrogenase | NAD+ + O-Phospho-4-hydroxy-L-threonine <-> 2-Amino-3-oxo-4-phosphonooxybutyrate + H+ + NADH | cytosol | 1.1.1.262 | F599_RS0104575 | -
Pyridoxamine Kinase | ATP + Pyridoxamine -> ADP + H+ + Pyridoxamine 5-phosphate | cytosol | 2.7.1.35 | F599_RS0107720 | -
Pyridoxal Kinase | ATP + Pyridoxal -> ADP + H+ + Pyridoxal 5-phosphate | cytosol | 2.7.1.35 | F599_RS0107720 | -
Pyridoxine Kinase | ATP + Pyridoxine -> ADP + H+ + Pyridoxine 5-phosphate | cytosol | 2.7.1.35 | F599_RS0107720 | -

Subsystem: Vitamin B6 metabolism